Organism: Levilactobacillus brevis LMT1-73, genome GCF_003813165.1 (Bacilli); 3 of 10 orthologous groups of one pathway present.

- AcoB, Pyruvate/2-oxoglutarate/acetoin dehydrogenase complex, dehydrogenase (E1) component, beta subunit (COG0022; EC 1.2.4.1): EGU21_RS09590 (WP_039107498.1, 325 aa)
- AceF, Pyruvate/2-oxoglutarate dehydrogenase complex, dihydrolipoamide acyltransferase (E2) component (COG0508; EC 2.3.1.12): EGU21_RS09585 (WP_015473867.1, 439 aa)
- AcoA, TPP-dependent pyruvate or acetoin dehydrogenase subunit alpha (COG1071; EC 1.2.4.1): EGU21_RS09595 (WP_011668081.1, 371 aa)
Not found in this genome: PorA (COG0674), PorB (COG1013), PorG (COG1014), PorD (COG1144), PflD (COG1882), AceE (COG2609), PDC1 (COG3961)

Pathway or system: Pyruvate oxidation.
